Cytoskeleton in muscle cells - Anopheles darlingi (American malaria mosquito)
KEGG pathway adar04820
Organism: Anopheles darlingi (American malaria mosquito) (Eukaryotes > Animals > Insects > Diptera)
Derived from the reference map by orthology, which does not show that the pathway is active here.
Only part of this genome's gene assignments is listed here.
Class: Cellular Processes > Cell motility

Genes
* 125949466: AMP deaminase [K01490; EC 3.5.4.6]
* 125948716: sodium/potassium-transporting ATPase subunit beta-2-like isoform X1 [K01540]
* Eno (125952356): enolase 1/2/3 [K01689; EC 4.2.1.11]
* DAAM (125949004): dishevelled associated activator of morphogenesis [K04512]
* wb (125948357): laminin, alpha 1/2 [K05637]
* Vinc (125957914): vinculin [K05700]
* mys (125955655): integrin beta 1 [K05719]
* dia (125950637): diaphanous 2 [K05741]
* alpha-Spec (125953903): spectrin alpha, non-erythrocytic (fodrin) [K06114]
* kst (125949222): spectrin beta chain, non-erythrocytic 1 isoform X1 [K06115]
* vkg (125959034): collagen alpha-1(IV) chain [K06237]
* Dg (125957035): dystroglycan 1 [K06265]
* rhea (125955188): talin [K06271]
* mew (125952154): integrin alpha 7 [K06583]
* 125960025: nidogen (entactin) [K06826]
* 125953978: cysteine and glycine-rich protein [K09377]
* zip (125955253): myosin heavy chain 9/10/11/14 [K10352]
* cpa (125957668): F-actin-capping protein subunit alpha [K10364]
* cpb (125950116): F-actin-capping protein subunit beta [K10365]
* tmod (125952475): tropomodulin [K10370]
* 125959682: tropomyosin 1 [K10373]
* wupA (125949868): troponin I, cardiac muscle [K12044]
* 125957168: delta-sarcoglycan [K12563]
* Scgbeta (125950897): beta-sarcoglycan [K12566]
* 125958180: fibulin 1/2 [K17307]
* Mhc (125948061): myosin heavy chain 6/7 [K17751]
* LBR (125952701): Delta14-sterol reductase (lamin-B receptor) [K19532; EC 1.3.1.70]
* Frl (125956909): formic-like protein [K23957]
* form3 (125948115): inverted formin-2 [K23958]
* Scgalpha (125956621): epsilon-sarcoglycan [K27061]
* Tmem43 (125953304): transmembrane protein 43 [K27488]
